MapMan bin: Cell cycle > interphase > DNA replication > maturation > auxiliary factor (JHS1/DNA2)
Species: Ostreococcus lucimarinus
Database: MapMan bin assignment (Mercator4 X4, Ensembl Plants 39)
Identifier: 13.2.2.4.4
Parent bin: Cell cycle > interphase > DNA replication > maturation

Genes assigned to this bin (1):
- OSTLU_37931 (predicted protein)
